Glycolysis in Blastochloris tepida

Class: Carbohydrate degradation. Proteins placed by automatic annotation (unreviewed entries).

Sub-pathway: D-glyceraldehyde 3-phosphate and glycerone phosphate from D-glucose
Step 2 of 4: glucose-6-phosphate isomerase (EC 5.3.1.9). Genes: pgi (BLTE_25160, A0A348G2P8)
  alpha-D-glucose 6-phosphate = beta-D-fructose 6-phosphate [RHEA:11816]
Step 4 of 4: fructose-bisphosphate aldolase (EC 4.1.2.13). Genes: cbbA (BLTE_02170, A0A348FW49)
  beta-D-fructose 1,6-bisphosphate = D-glyceraldehyde 3-phosphate + dihydroxyacetone phosphate [RHEA:14729]

Sub-pathway: D-glyceraldehyde 3-phosphate from glycerone phosphate
Step 1 of 1: triose-phosphate isomerase (EC 5.3.1.1). Genes: tpiA (BLTE_23060, A0A348G238)
  D-glyceraldehyde 3-phosphate = dihydroxyacetone phosphate [RHEA:18585]

Sub-pathway: pyruvate from D-glyceraldehyde 3-phosphate
Step 2 of 5: phosphoglycerate kinase (EC 2.7.2.3). Genes: pgk (BLTE_34910, A0A348G5H3)
  (2R)-3-phosphoglycerate + ATP = (2R)-3-phospho-glyceroyl phosphate + ADP [RHEA:14801]
Step 3 of 5: phosphoglycerate mutase (2,3-diphosphoglycerate-dependent) (EC 5.4.2.11); phosphoglycerate mutase (2,3-diphosphoglycerate-independent) (EC 5.4.2.12). Genes: gpmA (BLTE_29180, A0A348G3V0)
  (2R)-2-phosphoglycerate = (2R)-3-phosphoglycerate [RHEA:15901]
Step 4 of 5: phosphopyruvate hydratase (EC 4.2.1.11). Genes: eno (BLTE_18820, A0A348G0W4)
  (2R)-2-phosphoglycerate = phosphoenolpyruvate + H2O [RHEA:10164]
Step 5 of 5: pyruvate kinase (EC 2.7.1.40). Genes: pykA (BLTE_04570, A0A348FWT9)
  pyruvate + ATP = phosphoenolpyruvate + ADP + H(+) [RHEA:18157]
